Organism: Algoriphagus aquaeductus. Proteins placed by automatic annotation (unreviewed entries).

Sub-pathway: sn-glycerol 3-phosphate from glycerol
Step 1 of 1: glycerol kinase (EC 2.7.1.30). Genes: glpK (CLV31_11837, A0A326RP25)
  glycerol + ATP = sn-glycerol 3-phosphate + ADP + H(+) [RHEA:21644]

Pathway: glycerol degradation via glycerol kinase pathway (polyol metabolism) in Algoriphagus aquaeductus.
